# Erwinia amylovora 33-1

Carbohydrate-active enzymes of this genome, by CAZy family (locus or protein name [GenBank protein]).
Taxonomy ID: 552
Lineage: cellular organisms; Bacteria; Pseudomonadati; Pseudomonadota; Gammaproteobacteria; Enterobacterales; Erwiniaceae; Erwinia
Glycoside Hydrolases (GH) in 39 proteins; GlycosylTransferases (GT) in 48 proteins; Polysaccharide Lyases (PL) in 2 proteins; Carbohydrate Esterases (CE) in 3 proteins; Auxiliary Activitys (AA) in 1 proteins; Carbohydrate-Binding Modules (CBM) in 9 proteins

GH1
  IRM67_10530 [UOD73461.1]
  IRM67_10525 [UOD73460.1]
GH2
  IRM67_08570 [UOD76309.1]
GH3
  IRM67_05885 (NagZ) [UOD75818.1]
  IRM67_07040 (BglX) [UOD76032.1]
GH8
  IRM67_13510 [UOD76467.1]
GH13
  IRM67_03000 (AmyA) [UOD75282.1]
  IRM67_04235 [UOD75507.1]
  IRM67_14135 [UOD74116.1]
GH15
  IRM67_07075 [UOD76038.1]
GH19
  IRM67_10195 (fragment) [UOD73397.1]
GH20
  IRM67_11130 [UOD73571.1]
GH23
  IRM67_00850 (MltF) [UOD74896.1]
  IRM67_10140 (MltC) [UOD73390.1]
  IRM67_16810 (SltY) [UOD76487.1]
  IRM67_05615 (EmtA) [UOD75767.1]
GH23+CBM50+CBM50
  IRM67_08920 (MltD) [UOD73176.1]
GH28
  IRM67_02840 [UOD75257.1]
GH32
  IRM67_04435 (fragment) [UOD75546.1]
  IRM67_05305 [UOD75712.1]
GH37
  IRM67_05595 (TreA) [UOD75764.1]
  IRM67_15065 [UOD74285.1]
GH43
  IRM67_17330 [UOD74694.1]
GH68
  IRM67_13100 [UOD73914.1]
GH73
  IRM67_00625 (FlgJ) [UOD74854.1]
  IRM67_06005 (FlgJ) [UOD75842.1]
GH77
  IRM67_14115 (MalQ) [UOD74112.1]
GH102
  IRM67_09520 (MltA) [UOD73275.1]
GH103
  IRM67_09125 (MltB) [UOD73203.1]
GH186
  IRM67_06145 [UOD75868.1]
  IRM67_02005 [UOD75107.1]
GHnc
  IRM67_09280 [UOD73231.1]
  IRM67_17735 [UOD76542.1]
  IRM67_10200 [UOD73398.1]
  IRM67_15470 [UOD74359.1]
  IRM67_15505 [UOD74365.1]
  IRM67_05930 (MltG) [UOD75827.1]
GT2
  IRM67_08405 [UOD76279.1]
  IRM67_03135 [UOD76399.1]
  IRM67_12420 [UOD73800.1]
  IRM67_07785 (ArnC) [UOD76161.1]
  IRM67_13490 (BcsA) [UOD73991.1]
  IRM67_12380 [UOD73792.1]
  IRM67_02530 [UOD75205.1]
  IRM67_02600 [UOD75219.1]
  IRM67_06140 (MdoH) [UOD75867.1]
  IRM67_14815 [UOD74243.1]
  IRM67_02515 [UOD75202.1]
GT4
  IRM67_02605 [UOD75220.1]
  IRM67_12370 [UOD73790.1]
  IRM67_02525 [UOD75204.1]
  IRM67_12400 [UOD73796.1]
  IRM67_02545 (WcaL) [UOD75208.1]
  IRM67_12405 [UOD73797.1]
GT5
  IRM67_14070 (GlgA) [UOD74103.1]
GT8
  IRM67_02845 [UOD75258.1]
GT9
  IRM67_12410 [UOD73798.1]
  IRM67_12395 (RfaQ) [UOD73795.1]
  IRM67_12365 (RfaC) [UOD73789.1]
  IRM67_12360 (RfaF) [UOD73788.1]
  IRM67_12385 [UOD73793.1]
GT19
  IRM67_00185 (LpxB) [UOD74774.1]
GT20
  IRM67_02025 [UOD75111.1]
  IRM67_03180 (OtsA) [UOD75312.1]
GT26
  IRM67_11910 (RffM) [UOD73704.1]
GT28
  IRM67_17125 (MurG) [UOD74656.1]
GT30
  IRM67_12415 (WaaA) [UOD73799.1]
GT35
  IRM67_14075 (GlgP) [UOD74104.1]
  IRM67_14110 (MalP) [UOD74111.1]
GT41
  IRM67_00525 [UOD74834.1]
GT51
  IRM67_14185 (MrcA) [UOD74126.1]
  IRM67_11400 (MtgA) [UOD73621.1]
  IRM67_17580 (MrcB) [UOD74742.1]
GT56
  IRM67_11920 [UOD73706.1]
GT81
  IRM67_05860 [UOD75813.1]
GT83
  IRM67_07770 (ArnT) [UOD76158.1]
GT107+GT107
  IRM67_00685 [UOD74865.1]
GT111+GT8
  IRM67_02590 [UOD75217.1]
GT119
  IRM67_07650 (MrdB) [UOD76135.1]
  IRM67_17120 (FtsW) [UOD74655.1]
GT120
  IRM67_11915 (WzyE) [UOD73705.1]
GT121
  IRM67_12375 [UOD73791.1]
GT122
  IRM67_02520 [UOD75203.1]
GTnc
  IRM67_07025 [UOD76029.1]
PL1
  IRM67_09800 [UOD73326.1]
PL3
  IRM67_10235 [UOD73405.1]
CE4
  IRM67_08875 (PuuE) [UOD76369.1]
CE9
  IRM67_07510 (NagA) [UOD76113.1]
CE11
  IRM67_17155 (LpxC) [UOD74662.1]
AA10+CBM73
  IRM67_17180 (GbpA) [UOD74667.1]
CBM5
  IRM67_02295 [UOD75161.1]
CBM48+GH13
  IRM67_14060 (GlgX) [UOD74101.1]
  IRM67_14055 (GlgB) [UOD74100.1]
CBM50
  IRM67_03355 (MepM) [UOD75344.1]
  IRM67_08370 (LysM) [UOD76272.1]
  IRM67_09300 (NlpD) [UOD76444.1]
CBM50+CBM50
  IRM67_15860 (AmiB) [UOD76482.1]